Pyrimidine degradation in Liberibacter crescens BT-1

Genome GCF_000325745.1 (Alphaproteobacteria); 3 of 7 orthologous groups present.

- PncA, Ureidoacrylate amidohydrolase (COG1335; EC 3.5.1.110): B488_RS03420 (WP_015273127.1, 208 aa)
- NfnB, Malonic semialdehyde reductase (COG0778; EC 1.1.1.298): B488_RS06695 (WP_015273785.1, 193 aa)
- YdfG, 3-hydroxy acid dehydrogenase (COG4221; 1.1.1.298;EC 1.1.1.381): B488_RS01555 (WP_015272732.1, 241 aa)
Not found in this genome: SsuD (COG2141), RidA (COG0251), RutF (COG1853), UraA (COG2233)
